DUMP biosynthesis in Cathartes aura

Class: Pyrimidine metabolism. Proteins placed by automatic annotation (unreviewed entries).

Sub-pathway: dUMP from dCTP (dUTP route)
Step 2 of 2: dUTP diphosphatase (EC 3.6.1.23). Genes: N323_10043 (A0A091LG39)
  dUTP + H2O = dUMP + diphosphate + H(+) [RHEA:10248]
